Organism: Capsicum annuum
Source: MapMan bin assignment (PLAZA 5.0)

Regulatory (12):
CAN.G1129.23, CAN.G1310.12, CAN.G166.4, CAN.G2174.2, CAN.G321.10, CAN.G321.8, CAN.G3532.1, CAN.G397.24, CAN.G424.30, CAN.G694.30, CAN.G856.7, CAN.G919.24

MapMan bin: Multi-process regulation > PEB protein-dependent signalling
Identifier: 27.8
Parent bin: Multi-process regulation
Child terms with annotated genes: Multi-process regulation > PEB protein-dependent signalling > regulatory protein (PEBP) (12)
